Cell wall organisation > cutin and suberin > cuticular lipid formation > monoacylglyceryl ester monomer biosynthesis
Zea mays, MapMan bin assignment (MapMan store resource 537)

Identifier: 21.9.1.5
Parent bin: Cell wall organisation > cutin and suberin > cuticular lipid formation
Child terms with annotated genes: Cell wall organisation > cutin and suberin > cuticular lipid formation > monoacylglyceryl ester monomer biosynthesis > suberin sn-glycerol-3-phosphate acyltransferase (2)

Cell wall organisation > cutin and suberin > cuticular lipid formation > monoacylglyceryl ester monomer biosynthesis > suberin sn-glycerol-3-phosphate acyltransferase (2):
- LOC100191740 (uncharacterized LOC100191740)
- LOC100280283 (Glycerol-3-phosphate acyltransferase 5)
